Organism: Plesiomonas shigelloides MS-17-188, genome GCF_003019855.1 (Gammaproteobacteria); 5 of 37 orthologous groups of one pathway present.

- FlgN, Flagellar biosynthesis/type III secretory pathway chaperone FlgN (COG3418): C7R88_RS06760 (WP_106911196.1, 139 aa), C7R88_RS10620 (WP_039046367.1, 142 aa)
- MltE, Lytic murein transglycosylase or regulatory protein (may contain LysM/invasin domain), includes type III secretion system proteins IagB/IpgF/YsaH (COG0741): C7R88_RS03135 (WP_036769730.1, 208 aa), C7R88_RS05655 (WP_010862045.1, 184 aa), C7R88_RS08010 (WP_106911325.1, 640 aa), C7R88_RS13680 (WP_047708176.1, 359 aa)
- SctL, Flagellar biosynthesis/Type III secretion system stator protein FliH/YscL/OrgB/HrpE, SctL family (COG1317): C7R88_RS06590 (WP_106911179.1, 322 aa), C7R88_RS10635 (WP_010862979.1, 253 aa)
- SctN, Flagellar biosynthesis/Type III secretion system ATPase FliI/YscN/InvC/EscN, SctN family (COG1157): C7R88_RS10630 (WP_010862978.1, 443 aa)
- SctQ, Flagellar biosynthesis/Type III secretion system protein FliN/YscQ/SpaO/HrcQ, SctQ family (COG1886): C7R88_RS06560 (WP_036768569.1, 131 aa), C7R88_RS10660 (WP_010862984.1, 121 aa)
Not found in this genome: LcrH (COG6021), LcrQ (COG6030), SctA (COG6009), SctB (COG6010), SctD (COG6011), SctE (COG5613), SctF (COG6012), SctG (COG3126), SctI (COG6013), SctJ (COG4669), SctK (COG6014), SctO (COG6015), SctP (COG6016), SctR (COG4790), SctS (COG4794), SctT (COG4791), SctU (COG4792), SctV (COG4789), SctW (COG6017), SycN (COG6023), TyeA (COG6024), YlqH (COG2257), YopE (COG6025), YopH (COG5599), YopM (COG4886), YopP (COG6026), YopR (COG6028), YopT (COG6029), YscB (COG6020), YscE (COG6019), YscG (COG6018), YscX (COG6022)

Pathway or system: Type III secretion system.
